Streptomycin biosynthesis - Pectobacterium parvum
KEGG pathway ppav00521
Organism: Pectobacterium parvum (Prokaryotes > Bacteria > Enterobacteria > Pectobacterium)
Genes are placed on KEGG's reference pathway by orthology. The organism may not use every step.
Class: Metabolism > Biosynthesis of other secondary metabolites

## dTDP-L-Rha biosynthesis, Glc-1P => dTDP-L-Rha (module M00793, complete in this genome)
1) D-Glucose 1-phosphate => dTDP-glucose. dTTP + D-Glucose 1-phosphate <=> Diphosphate + dTDP-glucose (R02328, EC 2.7.7.24). Catalysed by glucose-1-phosphate thymidylyltransferase: rfbA (LOZ86_07120).
2) dTDP-glucose => dTDP-4-oxo-6-deoxy-D-glucose. dTDP-glucose <=> dTDP-4-oxo-6-deoxy-D-glucose + H2O (R06513, EC 4.2.1.46). Catalysed by dTDP-glucose 4,6-dehydratase: rffG (LOZ86_02270).
3) dTDP-4-oxo-6-deoxy-D-glucose <=> dTDP-4-dehydro-beta-L-rhamnose (R06514, EC 5.1.3.13). Catalysed by dTDP-4-dehydrorhamnose 3,5-epimerase: rfbC (LOZ86_07115).
4) dTDP-4-dehydro-beta-L-rhamnose => dTDP-L-rhamnose. dTDP-L-rhamnose + NADP+ <=> dTDP-4-dehydro-beta-L-rhamnose + NADPH + H+ (R02777, EC 1.1.1.133). Catalysed by dTDP-4-dehydrorhamnose reductase: rfbD (LOZ86_07110).

## Further reactions
  D-Glucose 1-phosphate <=> D-Glucose 6-phosphate (R08639, EC 5.4.2.2). Catalysed by phosphoglucomutase: pgm (LOZ86_06635).
  1D-myo-Inositol 3-phosphate => myo-Inositol. 1D-myo-Inositol 3-phosphate + H2O <=> myo-Inositol + Orthophosphate (R01187, EC 3.1.3.25). Catalysed by myo-inositol-1(or 4)-monophosphatase: suhB (LOZ86_15185), LOZ86_01610.
  myo-Inositol => 2,4,6/3,5-Pentahydroxycyclohexanone. myo-Inositol + NAD+ <=> 2,4,6/3,5-Pentahydroxycyclohexanone + NADH + H+ (R01183, EC 1.1.1.18). Catalysed by myo-inositol 2-dehydrogenase / D-chiro-inositol 1-dehydrogenase: iolG (LOZ86_07240).
  1-Amino-1-deoxy-scyllo-inositol 4-phosphate => 1-Guanidino-1-deoxy-scyllo-inositol 4-phosphate. L-Arginine + 1-Amino-1-deoxy-scyllo-inositol 4-phosphate <=> L-Ornithine + 1-Guanidino-1-deoxy-scyllo-inositol 4-phosphate (R03477, EC 2.1.4.2). Catalysed by scyllo-inosamine-4-phosphate amidinotransferase 1: LOZ86_08345.
  D-Glucose => D-Glucose 6-phosphate. ATP + D-Glucose <=> ADP + D-Glucose 6-phosphate (R00299, EC 2.7.1.2). Catalysed by glucokinase: glk (LOZ86_06940).

## Modules complete in this genome
  dTDP-L-Rha biosynthesis, Glc-1P => dTDP-L-Rha (M00793)
